Organism: Marihabitans asiaticum. Proteins placed by automatic annotation (unreviewed entries).

Sub-pathway: (S)-tetrahydrodipicolinate from L-aspartate
Step 1 of 4: aspartate kinase (EC 2.7.2.4). Genes: FB557_1333 (A0A560WDQ2)
  L-aspartate + ATP = 4-phospho-L-aspartate + ADP [RHEA:23776]
Step 2 of 4: aspartate-semialdehyde dehydrogenase (EC 1.2.1.11). Genes: asd (FB557_1987, A0A560WAC5)
  L-aspartate 4-semialdehyde + phosphate + NADP(+) = 4-phospho-L-aspartate + NADPH + H(+) [RHEA:24284]
Step 3 of 4: 4-hydroxy-tetrahydrodipicolinate synthase (EC 4.3.3.7). Genes: dapA (FB557_2317, A0A560W7S1)
  L-aspartate 4-semialdehyde + pyruvate = (2S,4S)-4-hydroxy-2,3,4,5-tetrahydrodipicolinate + H2O + H(+) [RHEA:34171]
Step 4 of 4: 4-hydroxy-tetrahydrodipicolinate reductase (EC 1.17.1.8). Genes: dapB (FB557_2324, A0A560W7U2)
  (S)-2,3,4,5-tetrahydrodipicolinate + NAD(+) + H2O = (2S,4S)-4-hydroxy-2,3,4,5-tetrahydrodipicolinate + NADH + H(+) [RHEA:35323]
  (S)-2,3,4,5-tetrahydrodipicolinate + NADP(+) + H2O = (2S,4S)-4-hydroxy-2,3,4,5-tetrahydrodipicolinate + NADPH + H(+) [RHEA:35331]

Sub-pathway: LL-2,6-diaminopimelate from (S)-tetrahydrodipicolinate (succinylase route)
Step 1 of 3: 2,3,4,5-tetrahydropyridine-2,6-dicarboxylate N-succinyltransferase (EC 2.3.1.117). Genes: dapD (FB557_0878, A0A560WHX8)
  (S)-2,3,4,5-tetrahydrodipicolinate + succinyl-CoA + H2O = (S)-2-succinylamino-6-oxoheptanedioate + CoA [RHEA:17325]

Sub-pathway: DL-2,6-diaminopimelate from LL-2,6-diaminopimelate
Step 1 of 1: diaminopimelate epimerase (EC 5.1.1.7). Genes: dapF (FB557_1939, A0A560WA73)
  (2S,6S)-2,6-diaminopimelate = meso-2,6-diaminopimelate [RHEA:15393]

Sub-pathway: L-lysine from DL-2,6-diaminopimelate
Step 1 of 1: diaminopimelate decarboxylase (EC 4.1.1.20). Genes: lysA (FB557_2542, A0A560W8I6)
  meso-2,6-diaminopimelate + H(+) = L-lysine + CO2 [RHEA:15101]

Pathway: L-lysine biosynthesis via DAP pathway (amino-acid biosynthesis) in Marihabitans asiaticum.
